A KEGG organism pathway
Organism: Aneurinibacillus thermoaerophilus (Prokaryotes > Bacteria > Bacilli > Aneurinibacillus)
Projected from a reference pathway through KEGG orthologs, so not all of it need apply to this organism.

[Genes]
* trpE (K3F53_06580): anthranilate synthase component I [K01657; EC 4.1.3.27]
* K3F53_05730: long-chain fatty acid--CoA ligase [K01897; EC 6.2.1.3]
* K3F53_08080: fatty acid--CoA ligase family protein [K01897; EC 6.2.1.3]
* K3F53_14250: fatty acid--CoA ligase family protein [K01897; EC 6.2.1.3]
* secA2 (K3F53_16860): accessory Sec system translocase SecA2 [K03070; EC 7.4.2.8]
* secE (K3F53_00870): preprotein translocase subunit SecE [K03073]
* secG (K3F53_16550): preprotein translocase subunit SecG [K03075]
* secY (K3F53_01245): preprotein translocase subunit SecY [K03076]
* ffh (K3F53_11760): signal recognition particle protein [K03106; EC 3.6.5.4]
* ftsY (K3F53_11770): fused signal recognition particle receptor [K03110]
* yajC (K3F53_14570): preprotein translocase subunit YajC [K03210]
* yidC (K3F53_18715): YidC/Oxa1 family membrane protein insertase [K03217]
* hfq (K3F53_10630): host factor-I protein [K03666]
* spo0A (K3F53_12420): two-component system, response regulator, stage 0 sporulation protein A [K07699]
* K3F53_06025: dipeptide ABC transporter ATP-binding protein [K10823]
* ribD (K3F53_06130): bifunctional diaminohydroxyphosphoribosylaminopyrimidine deaminase/5-amino-6-(5-phosphoribosylamino)uracil reductase RibD [K11752; EC 3.5.4.26, 1.1.1.193]
* secD (K3F53_14545): SecD/SecF fusion protein [K12257]
* K3F53_06020: ABC transporter ATP-binding protein [K15583]
* K3F53_02805: lantibiotic dehydratase [K20483; EC 3.13.2.4]
* K3F53_02815: lanthionine synthetase C family protein [K20484; EC 3.13.2.4]
* K3F53_02825: HAMP domain-containing histidine kinase [K20487; EC 2.7.13.3]
* K3F53_02790: lantibiotic immunity ABC transporter MutG family permease subunit [K20492]

This pathway is Quorum sensing - Aneurinibacillus thermoaerophilus.
KEGG pathway athe02024
Class: Cellular Processes > Cellular community - prokaryotes
